Glycolysis in Tripterygium wilfordii

Class: Carbohydrate degradation. Proteins placed by automatic annotation (unreviewed entries).

Sub-pathway: D-glyceraldehyde 3-phosphate and glycerone phosphate from D-glucose
Step 1 of 4: hexokinase (EC 2.7.1.1). Genes: HS088_TW23G00760 (A0A7J7BVW7), HS088_TW09G01066 (A0A7J7D9N7), HS088_TW04G00492 (A0A7J7DQE5)
  a D-hexose + ATP = a D-hexose 6-phosphate + ADP + H(+) [RHEA:22740]
  D-fructose + ATP = D-fructose 6-phosphate + ADP + H(+) [RHEA:16125]
Step 2 of 4: glucose-6-phosphate isomerase (EC 5.3.1.9). Genes: pgi (HS088_TW12G00985, A0A7J7D087), pgi (HS088_TW11G00842, A0A7J7D334), pgi (HS088_TW06G00950, A0A7J7DK85)
  alpha-D-glucose 6-phosphate = beta-D-fructose 6-phosphate [RHEA:11816]
Step 3 of 4: diphosphate--fructose-6-phosphate 1-phosphotransferase (EC 2.7.1.90). Genes: PFP-BETA (HS088_TW22G00144, A0A7J7BY46), PFP-BETA (HS088_TW21G00708, A0A7J7C333)
  beta-D-fructose 6-phosphate + diphosphate = beta-D-fructose 1,6-bisphosphate + phosphate + H(+) [RHEA:13613]
Step 3 of 4: 6-phosphofructokinase (EC 2.7.1.11). Genes: PFK (HS088_TW19G00647, A0A7J7CA51), PFK (HS088_TW13G00914, A0A7J7CVC8), PFK (HS088_TW10G00644, A0A7J7D5M0), PFK (HS088_TW09G00884, A0A7J7D911), PFK (HS088_TW04G00235, A0A7J7DPR8), PFK (HS088_TW04G00475, A0A7J7DQ84), PFK (HS088_TW03G00072, A0A7J7DTV5)
  beta-D-fructose 6-phosphate + ATP = beta-D-fructose 1,6-bisphosphate + ADP + H(+) [RHEA:16109]
Step 4 of 4: fructose-bisphosphate aldolase (EC 4.1.2.13). Genes: HS088_TW21G00640 (A0A7J7C2Y6), HS088_TW19G00029 (A0A7J7C8L8), HS088_TW13G00359 (A0A7J7CU11), HS088_TW07G00813 (A0A7J7DFT0), HS088_TW07G00997 (A0A7J7DGH5), HS088_TW05G00552 (A0A7J7DN85), HS088_TW03G00814 (A0A7J7DVY2), HS088_TW02G00073 (A0A7J7DXL9), HS088_TW02G00902 (A0A7J7E007)
  beta-D-fructose 1,6-bisphosphate = D-glyceraldehyde 3-phosphate + dihydroxyacetone phosphate [RHEA:14729]

Sub-pathway: pyruvate from D-glyceraldehyde 3-phosphate
Step 3 of 5: phosphoglycerate mutase (2,3-diphosphoglycerate-dependent) (EC 5.4.2.11); phosphoglycerate mutase (2,3-diphosphoglycerate-independent) (EC 5.4.2.12). Genes: HS088_TW13G00200 (A0A7J7CTB5), HS088_TW03G01042 (A0A7J7DWM8)
  (2R)-2-phosphoglycerate = (2R)-3-phosphoglycerate [RHEA:15901]
Step 5 of 5: pyruvate kinase (EC 2.7.1.40). Genes: HS088_TW0G00004 (A0A7J7BSX3), HS088_TW23G00258 (A0A7J7BV34), HS088_TW23G00433 (A0A7J7BVX7), HS088_TW20G00046 (A0A7J7C6F1), HS088_TW18G00550 (A0A7J7CD51), HS088_TW18G01096 (A0A7J7CE08), HS088_TW15G01195 (A0A7J7CNL6), HS088_TW14G00943 (A0A7J7CS47), HS088_TW13G00381 (A0A7J7CU32), HS088_TW13G00746 (A0A7J7CUQ2), HS088_TW13G01493 (A0A7J7CWS3), HS088_TW08G00069 (A0A7J7DAT4), HS088_TW05G00569 (A0A7J7DNC6), HS088_TW03G00286 (A0A7J7DUJ1), HS088_TW03G00798 (A0A7J7DVR6), HS088_TW01G00252 (A0A7J7E1L6)
  pyruvate + ATP = phosphoenolpyruvate + ADP + H(+) [RHEA:18157]

Not placed at a step:
Other members. Genes: HS088_TW20G00606 (A0A7J7C7W9), HS088_TW19G00445 (A0A7J7CA86), HS088_TW19G00700 (A0A7J7CBJ4), HS088_TW13G00366 (A0A7J7CTN4), HS088_TW13G00368 (A0A7J7CTR1), HS088_TW13G00367 (A0A7J7CUB7), HS088_TW13G00956 (A0A7J7CVC0), HS088_TW12G00386 (A0A7J7CYK0), HS088_TW11G00934 (A0A7J7D3C3), HS088_TW10G00652 (A0A7J7D5S3), HS088_TW08G00048 (A0A7J7DB02), HS088_TW08G00352 (A0A7J7DBK4), HS088_TW05G00562 (A0A7J7DN95), HS088_TW03G00807 (A0A7J7DVS1), HS088_TW02G00419 (A0A7J7DYF7)
